Glyoxylate and dicarboxylate metabolism in unclassified Coprococcus (metagenomic species pangenome msp_1388)
Subsystem of Gut microbiome atlas model msp_1388, a genome-scale metabolic model of unclassified Coprococcus (metagenomic species pangenome msp_1388). It holds 9 reactions.
The model file names no subsystems; reactions are grouped by the subsystem or pathway that their identifiers have in BiGG, VMH, KEGG or MetaCyc, so a group may be only a fragment of its pathway.

- 4-Hydroxy-2-oxoglutarate → Pyruvate + Glyoxalate in the cytosol. 4-Hydroxy-2-oxoglutarate glyoxylate-lyase (EC 4.1.3.16, 4.1.1.3, 4.1.2.14), no gene assigned.
- NADH + Glyoxalate + H+ → NAD + Glycolate in the cytosol. Glycolate:NAD+ oxidoreductase (EC 1.1.1.26, 1.1.1.29), no gene assigned.
- O2 + Glycolate → H2O2 + Glyoxalate in the cytosol. (S)-2-Hydroxy-acid:oxygen 2-oxidoreductase (EC 1.1.3.15), no gene assigned.
- H2O + 2-Phosphoglycolate → Phosphate + H+ + Glycolate in the cytosol. 2-Phosphoglycolate phosphohydrolase (EC 3.1.3.18), no gene assigned.
- NADH + H+ + Tartronate semialdehyde → NAD + Glycerate in the cytosol. (R)-Glycerate:NAD+ oxidoreductase (EC 1.1.1.60), no gene assigned.
- NADPH + H+ + Tartronate semialdehyde → NADP + Glycerate in the cytosol. (R)-Glycerate:NADP+ oxidoreductase (EC 1.1.1.60), no gene assigned.
- NAD + 1,2-Ethanediol ⇌ NADH + H+ + Glycolaldehyde in the cytosol. Glycol:NAD+ oxidoreductase (EC 1.1.1.77), no gene assigned.
- H2O + NAD + Glycolaldehyde → NADH + 2 H+ + Glycolate in the cytosol. glycolaldehyde:NAD+ oxidoreductase (EC 1.2.1.21), no gene assigned.
- 2-Oxoglutarate + L-Glutamine + 2 H+ + 2 Reducedferredoxin → 2 L-Glutamate + 2 Oxidizedferredoxin in the cytosol. L-Glutamate:ferredoxin oxidoreductase (transaminating) (EC 1.4.7.1), no gene assigned.